AGORA2 Acidovorax caeni R 24608: Urea cycle
Organism: Acidovorax caeni R 24608
8 reactions and 9 genes.

- Acetyl-CoA + L-glutamate → N-acetyl-L-glutamate(2-) + CoA + H+ in the cytosol. N-acetylglutamate synthase (EC 2.3.1.1), encoded by BN2503_RS07455 or BN2503_RS00620.
- N(2)-acetyl-L-ornithine + H2O ⇌ Acetate + Ornithine in the cytosol. Acetylornithine deacetylase, reversible (EC 3.5.1.14, 3.5.1.16), encoded by BN2503_RS05200.
- Carbamoyl phosphate + Ornithine ⇌ L-citrulline + H+ + phosphate in the cytosol. ornithine carbamoyltransferase (EC 2.1.3.3), encoded by BN2503_RS11435.
- H+ + Ornithine → CO2 + Putrescine in the cytosol. Ornithine Decarboxylase (EC 4.1.1.17), encoded by BN2503_RS13850.
- S-Adenosylmethioninamine + Putrescine → 5-Methylthioadenosine + H+ + Spermidine in the cytosol. Spermidine Synthase (EC 2.5.1.16), encoded by BN2503_RS18745 or BN2503_RS03405.
- 2-acetamido-5-oxopentanoate + NADP+ + phosphate ⇌ N-acetyl-L-gamma-glutamyl phosphate(3-) + H+ + NADPH in the cytosol. N-acetyl-g-glutamyl-phosphate reductase (EC 1.2.1.38), encoded by BN2503_RS03100.
- L-arginine + H2O → Ornithine + Urea in the cytosol. Arginase (EC 3.5.3.1), encoded by BN2503_RS07760.
- L-Glutamate 5-semialdehyde → 1-Pyrroline-5-carboxylate + H2O + H+ in the cytosol. L-Glutamate 5-Semialdehyde Dehydratase (Spontaneous), no gene assigned.

Genes: BN2503_RS07455, BN2503_RS00620, BN2503_RS05200, BN2503_RS03100, BN2503_RS07760, BN2503_RS11435, BN2503_RS13850, BN2503_RS18745, BN2503_RS03405